UMP biosynthesis via salvage pathway in Streptomyces pluripotens

Class: Pyrimidine metabolism. Proteins placed by automatic annotation (unreviewed entries).

Sub-pathway: UMP from uracil
Step 1 of 1: uracil phosphoribosyltransferase (EC 2.4.2.9). Genes: upp (LK07_17800, A0A221P038)
  UMP + diphosphate = 5-phospho-alpha-D-ribose 1-diphosphate + uracil [RHEA:13017]
